Organism: Homo sapiens
Modification: phosphorylation
Evidence: text mining, prediction, high-throughput screens or automatic expansion of pathway diagrams; not curated as such by hand; the effect may be indirect

Proteins and sites reported downstream:
1. PTK2: Tyr925 [REACH; PMID 26556867]
2. SRC: Tyr419 [REACH; PMID 26556867]

Upstream protein: TIMP2
Protein name: Metalloproteinase inhibitor 2